Urea degradation in Solimonas terrae

Class: Nitrogen metabolism. Proteins placed by automatic annotation (unreviewed entries).

Sub-pathway: CO(2) and NH(3) from urea (urease route)
Step 1 of 1: urease (EC 3.5.1.5). Genes: ureC (G7Y85_00070, A0A6M2BKT5), ureA (G7Y85_00080, A0A6M2BLC6), ureB (G7Y85_00075, A0A6M2BM25)
  urea + 2 H2O + H(+) = hydrogencarbonate + 2 NH4(+) [RHEA:20557]
